Glutathione metabolism in Pontibacter akesuensis

Class: Sulfur metabolism. Proteins placed by automatic annotation (unreviewed entries).

Member: gamma-glutamyltransferase (EC 2.3.2.2); glutathione gamma-glutamate hydrolase (EC 3.4.19.13). Genes: SAMN04487941_3230 (A0A1I7JZP0), SAMN04487941_4086 (A0A1I7KTD4)
  an N-terminal (5-L-glutamyl)-[peptide] + an alpha-amino acid = 5-L-glutamyl amino acid + an N-terminal L-alpha-aminoacyl-[peptide] [RHEA:23904]
  glutathione + H2O = L-cysteinylglycine + L-glutamate [RHEA:28807]
  an S-substituted glutathione + H2O = an S-substituted L-cysteinylglycine + L-glutamate [RHEA:59468]
